# Streptomycin biosynthesis - Finegoldia magna
KEGG pathway fma00521
Organism: Finegoldia magna (Prokaryotes > Bacteria > other Bacillota > Finegoldia)
The steps and any description are KEGG's general ones. This genome's genes are matched to them by orthology.
Class: Metabolism > Biosynthesis of other secondary metabolites

Reactions:
  dTDP-4-dehydro-beta-L-rhamnose => dTDP-L-rhamnose. dTDP-L-rhamnose + NADP+ <=> dTDP-4-dehydro-beta-L-rhamnose + NADPH + H+ (R02777, EC 1.1.1.133). Catalysed by dTDP-4-dehydrorhamnose reductase: FMG_0259.
  D-Glucose 1-phosphate <=> D-Glucose 6-phosphate (R08639, EC 5.4.2.2). Catalysed by phosphoglucomutase: FMG_1032.
